One subsystem of Pvulpinum (Penicillium-GEMs), a genome-scale metabolic model of Penicillium vulpinum: 3 reactions and 1 gene.
The model file names no subsystems; reactions are grouped by the subsystem or pathway that their identifiers have in BiGG, VMH, KEGG or MetaCyc, so a group may be only a fragment of its pathway.

1. xyloglucan XLLG oligosaccharide beta-galactosidase
   2 H2O + XLLG xyloglucan oligosaccharide -> XXXG xyloglucan oligosaccharide + 2 D-galactopyranose  (CCO-CYTOSOL)
   Genes: PENSP8T00000008715

2. xyloglucan XXLG oligosaccharide beta-galactosidase
   H2O + XXLG xyloglucan oligosaccharide -> XXXG xyloglucan oligosaccharide + D-galactopyranose  (CCO-CYTOSOL)
   Genes: PENSP8T00000008715

3. xyloglucan XLXG oligosaccharide beta-galactosidase
   H2O + XLXG xyloglucan oligosaccharide -> XXXG xyloglucan oligosaccharide + D-galactopyranose  (CCO-CYTOSOL)
   Genes: PENSP8T00000008715

Subsystem: xyloglucan degradation II (exoglucanase)